EMBL GEMs Clostridium uliginosum DSM 12992: Cofactor and Prosthetic Group Biosynthesis
Organism: Clostridium uliginosum DSM 12992
98 reactions and 80 genes.
The model file names no subsystems; reactions are grouped by the subsystem or pathway that their identifiers have in BiGG, VMH, KEGG or MetaCyc, so a group may be only a fragment of its pathway.

1. Acyl-carrier protein synthase (ACPS1), EC 2.7.8.7
   Apoprotein + CoA => Acyl carrier protein + H+ + Adenosine 3',5'-bisphosphate  (cytosol)
   Genes: WP_090093101.1

2. 4-amino-4-deoxychorismate synthase (ADCS), EC 2.6.1.85
   Chorismate + L-Glutamine => 4-amino-4-deoxychorismate + L-Glutamate  (cytosol)
   Genes: WP_090088428.1 and WP_090088430.1

3. 4-aminobenzoate synthase (ADCL), EC 4.1.3.38
   4-amino-4-deoxychorismate => 4-Aminobenzoate + H+ + Pyruvate  (cytosol)
   Genes: WP_090088426.1 or WP_090090115.1

4. Dihydropteroate synthase (DHPS2), EC 2.5.1.15
   4-Aminobenzoate + 6-hydroxymethyl-dihydropterin pyrophosphate => Dihydropteroate + Diphosphate  (cytosol)
   Genes: WP_090090909.1

5. Dihydrofolate synthase (DHFS), EC 6.3.2.17
   ATP + Dihydropteroate + L-Glutamate => ADP + 7,8-Dihydrofolate + H+ + Phosphate  (cytosol)
   Genes: WP_090089399.1

6. Dihydrofolate reductase (DHFR), EC 1.5.1.3
   7,8-Dihydrofolate + H+ + NADPH <=> NADP+ + 5,6,7,8-Tetrahydrofolate  (cytosol)
   Genes: WP_090092059.1

7. 1-deoxy-D-xylulose 5-phosphate synthase (DXPS), EC 2.2.1.7
   Glyceraldehyde 3-phosphate + H+ + Pyruvate => CO2 + 1-deoxy-D-xylulose 5-phosphate  (cytosol)
   Genes: WP_090091628.1

8. 1-deoxy-D-xylulose reductoisomerase (DXPRIi), EC 1.1.1.267
   1-deoxy-D-xylulose 5-phosphate + H+ + NADPH => 2-C-methyl-D-erythritol 4-phosphate + NADP+  (cytosol)
   Genes: WP_090090342.1

9. 2-C-methyl-D-erythritol 4-phosphate cytidylyltransferase (MEPCT), EC 2.7.7.60
   2-C-methyl-D-erythritol 4-phosphate + CTP + H+ => 4-(cytidine 5'-diphospho)-2-C-methyl-D-erythritol + Diphosphate  (cytosol)
   Genes: WP_090090757.1

10. 4-(cytidine 5'-diphospho)-2-C-methyl-D-erythritol kinase (CDPMEK), EC 2.7.1.148
   4-(cytidine 5'-diphospho)-2-C-methyl-D-erythritol + ATP => 2-phospho-4-(cytidine 5'-diphospho)-2-C-methyl-D-erythritol + ADP + H+  (cytosol)
   Genes: WP_090088531.1

11. 2-C-methyl-D-erythritol 2,4-cyclodiphosphate synthase (MECDPS), EC 4.6.1.12
   2-phospho-4-(cytidine 5'-diphospho)-2-C-methyl-D-erythritol => 2-C-methyl-D-erythritol 2,4-cyclodiphosphate + CMP  (cytosol)
   Genes: WP_090088829.1

12. 2C-methyl-D-erythritol 2,4 cyclodiphosphate dehydratase (MECDPDH2)
   2-C-methyl-D-erythritol 2,4-cyclodiphosphate + NADH => 1-hydroxy-2-methyl-2-(E)-butenyl 4-diphosphate + H2O + NAD+  (cytosol)
   Genes: WP_090090347.1

13. 1-hydroxy-2-methyl-2-(E)-butenyl 4-diphosphate reductase (dmpp) (DMPPS), EC 1.17.1.2
   H+ + 1-hydroxy-2-methyl-2-(E)-butenyl 4-diphosphate + NADH => Dimethylallyl diphosphate + H2O + NAD+  (cytosol)
   Genes: WP_090087630.1

14. Dimethylallyltranstransferase (DMATT), EC 2.5.1.1
   Dimethylallyl diphosphate + Isopentenyl diphosphate => Geranyl diphosphate + Diphosphate  (cytosol)
   Genes: WP_090091627.1

15. Geranyltranstransferase (GRTT), EC 2.5.1.10
   Geranyl diphosphate + Isopentenyl diphosphate => Farnesyl diphosphate + Diphosphate  (cytosol)
   Genes: WP_090091627.1 or WP_090091878.1

16. Octaprenyl pyrophosphate synthase (OCTDPS), EC 2.5.1.90
   Farnesyl diphosphate + 5 Isopentenyl diphosphate => All-trans-Octaprenyl diphosphate + 5 Diphosphate  (cytosol)

17. 1,4-dihydroxy-2-naphthoate octaprenyltransferase (DHNAOT)
   1,4-Dihydroxy-2-naphthoate + All-trans-Octaprenyl diphosphate => 2-Demethylmenaquinone 8 + CO2 + H+ + Diphosphate  (cytosol)

18. Undecaprenyl diphosphate synthase (UDCPDPS), EC 2.5.1, 2.5.1.31, 2.5.1.
   Farnesyl diphosphate + 8 Isopentenyl diphosphate => 8 Diphosphate + Undecaprenyl diphosphate  (cytosol)
   Genes: WP_090090334.1 or WP_090091878.1

19. Isopentenyl-diphosphate D-isomerase (IPDDI), EC 5.3.3.2
   Isopentenyl diphosphate <=> Dimethylallyl diphosphate  (cytosol)
   Genes: WP_090089717.1

20. 1-hydroxy-2-methyl-2-(E)-butenyl 4-diphosphate reductase (ipdp) (IPDPS), EC 1.17.1.2
   H+ + 1-hydroxy-2-methyl-2-(E)-butenyl 4-diphosphate + NADH => H2O + Isopentenyl diphosphate + NAD+  (cytosol)
   Genes: WP_090087630.1

21. Thiazole phosphate synthesis (THZPSN)
   ATP + L-Cysteine + 1-deoxy-D-xylulose 5-phosphate + L-Tyrosine => 4-Methyl-5-(2-phosphoethyl)-thiazole + L-Alanine + AMP + CO2 + H+ + H2O + Diphosphate + 4-Hydroxy-benzyl alcohol  (cytosol)
   Genes: WP_090092912.1

22. Thiamine-phosphate diphosphorylase (TMPPP), EC 2.5.1.3
   2-Methyl-4-amino-5-hydroxymethylpyrimidine diphosphate + 4-Methyl-5-(2-phosphoethyl)-thiazole + H+ => Diphosphate + Thiamin monophosphate  (cytosol)
   Genes: WP_090088583.1 or WP_090091446.1

23. Thiamine-phosphate kinase (TMPK), EC 2.7.4.16
   ATP + Thiamin monophosphate => ADP + Thiamine diphosphate  (cytosol)
   Genes: WP_090088930.1

24. Thiamin pyrophosphatase (TDP), EC 3.6.1.15
   H2O + Thiamine diphosphate => H+ + Phosphate + Thiamin monophosphate  (cytosol)
   Genes: WP_090093393.1

25. Acidphosphatase (THMDP), EC 3.1.3.2
   2 H2O + Thiamine diphosphate => H+ + 2 Phosphate + Thiamin  (cytosol)

26. Thiamine kinase (TMK), EC 2.7.1.89
   ATP + Thiamin => ADP + H+ + Thiamin monophosphate  (cytosol)
   Genes: WP_090090725.1

27. Alanine transaminase (ALATA_L2)
   L-Alanine + Pyridoxal 5'-phosphate => Pyridoxamine 5'-phosphate + Pyruvate  (cytosol)

28. Hypothetical enyme (HYPOE), EC 3.1.3.74
   H2O + Pyridoxamine 5'-phosphate => Phosphate + Pyridoxamine  (cytosol)
   Genes: WP_090089126.1

29. Pyridoxamine kinase (PYDAMK), EC 2.7.1.35
   ATP + Pyridoxamine => ADP + H+ + Pyridoxamine 5'-phosphate  (cytosol)
   Genes: WP_090091324.1

30. Pyridoxamine 5'-phosphate oxidase (PYAM5PO), EC 1.4.3.5
   H2O + O2 + Pyridoxamine 5'-phosphate => Hydrogen peroxide + Ammonium + Pyridoxal 5'-phosphate  (cytosol)
   Genes: WP_090093103.1

31. Pyridoxal 5-phosphate phosphatase (PYDXPP), EC 3.1.3.74
   H2O + Pyridoxal 5'-phosphate => Phosphate + Pyridoxal  (cytosol)
   Genes: WP_090089126.1 or WP_090090976.1 or WP_090091866.1

32. Pyridoxal kinase (PYDXK), EC 2.7.1.35
   ATP + Pyridoxal => ADP + H+ + Pyridoxal 5'-phosphate  (cytosol)
   Genes: WP_090091324.1

33. Glutamyl-tRNA synthetase (GLUTRS), EC 6.1.1.24
   ATP + L-Glutamate + TRNA (Glu) => AMP + L-Glutamyl-tRNA(Glu) + Diphosphate  (cytosol)
   Genes: WP_090091463.1

34. Glutamyl-tRNA reductase (GLUTRR), EC 1.2.1.70
   L-Glutamyl-tRNA(Glu) + H+ + NADPH => L-Glutamate 1-semialdehyde + NADP+ + TRNA (Glu)  (cytosol)
   Genes: WP_090090536.1

35. Glutamate-1-semialdehyde aminotransferase (G1SAT), EC 5.4.3.8
   L-Glutamate 1-semialdehyde <=> 5-Amino-4-oxopentanoate  (cytosol)
   Genes: WP_090090549.1

36. Porphobilinogen synthase (PPBNGS), EC 4.2.1.24
   2 5-Amino-4-oxopentanoate => H+ + 2 H2O + Porphobilinogen  (cytosol)
   Genes: WP_090090544.1

37. Hydroxymethylbilane synthase (HMBS), EC 4.3.1.8
   H2O + 4 Porphobilinogen => Hydroxymethylbilane + 4 Ammonium  (cytosol)
   Genes: WP_090090540.1

38. Uroporphyrinogen-III synthase (UPP3S), EC 4.2.1.75
   Hydroxymethylbilane => H2O + Uroporphyrinogen III  (cytosol)
   Genes: WP_090090542.1

39. Uroporphyrinogen methyltransferase (UPP3MT), EC 2.1.1.107
   2 S-Adenosyl-L-methionine + Uroporphyrinogen III => 2 S-Adenosyl-L-homocysteine + Dihydrosirohydrochlorin + H+  (cytosol)
   Genes: WP_090090542.1

40. Sirohydrochlorin dehydrogenase (NAD) (SHCHD2), EC 1.3.1.76
   Dihydrosirohydrochlorin + NAD+ => H+ + NADH + Sirohydrochlorin  (cytosol)
   Genes: WP_090090538.1

41. Sirohydrochlorin ferrochelatase (SHCHF), EC 4.99.1.4
   Fe2+ + Sirohydrochlorin => 3 H+ + Siroheme  (cytosol)
   Genes: WP_090090538.1

42. Uroporphyrinogen decarboxylase (uroporphyrinogen III) (UPPDC1), EC 4.1.1.37
   4 H+ + Uroporphyrinogen III => 4 CO2 + Coproporphyrinogen III  (cytosol)

43. Coproporphyrinogen oxidase (O2 required) (CPPPGO), EC 1.3.3.3
   Coproporphyrinogen III + 2 H+ + O2 => 2 CO2 + 2 H2O + Protoporphyrinogen IX  (cytosol)
   Genes: WP_090090277.1 or WP_090092433.1

44. Protoporphyrinogen oxidase (aerobic) (PPPGO), EC 1.3.3.4
   1.5 O2 + Protoporphyrinogen IX => 3 H2O + Protoporphyrin  (cytosol)
   Genes: WP_090088513.1 or WP_090089173.1

45. Ferrochelatase (FCLT), EC 4.99.1.1
   Fe2+ + Protoporphyrin => 2 H+ + Protoheme  (cytosol)

46. 4-amino-2-methyl-5-phosphomethylpyrimidine synthetase (AMPMS2)
   5-amino-1-(5-phospho-D-ribosyl)imidazole + H2O + NAD+ => 4-Amino-2-methyl-5-phosphomethylpyrimidine + 2 Formate + 3 H+ + NADH  (cytosol)
   Genes: WP_090089572.1

47. Phosphomethylpyrimidine kinase (PMPK), EC 2.7.4.7
   4-Amino-2-methyl-5-phosphomethylpyrimidine + ATP => 2-Methyl-4-amino-5-hydroxymethylpyrimidine diphosphate + ADP  (cytosol)
   Genes: WP_090091324.1 or WP_090091444.1

48. 2-Methyl-4-amino-5-hydroxymethylpyrimidine diphosphatase (2MAHMP)
   2-Methyl-4-amino-5-hydroxymethylpyrimidine diphosphate + H2O => 4-Amino-2-methyl-5-phosphomethylpyrimidine + H+ + Phosphate  (cytosol)
   Genes: WP_090091866.1 or WP_090093393.1

49. 5-amino-6-(5-phosphoribosylamino)uracil reductase (APRAUR), EC 1.1.1.193
   5-Amino-6-(5'-phosphoribosylamino)uracil + H+ + NADPH => 5-Amino-6-(5'-phosphoribitylamino)uracil + NADP+  (cytosol)
   Genes: WP_090090426.1

50. Pyrimidine phosphatase (PMDPHT), EC 3.1.3.-
   5-Amino-6-(5'-phosphoribitylamino)uracil + H2O => 4-(1-D-Ribitylamino)-5-aminouracil + Phosphate  (cytosol)

51. Riboflavin synthase (RBFSa), EC 2.5.1.78
   4-(1-D-Ribitylamino)-5-aminouracil + 3,4-dihydroxy-2-butanone 4-phosphate => 6,7-Dimethyl-8-(1-D-ribityl)lumazine + 2 H2O + Phosphate  (cytosol)
   Genes: WP_090090434.1 or (WP_090090429.1 and WP_090090434.1)

52. Riboflavin synthase (RBFSb), EC 2.5.1.9
   2 6,7-Dimethyl-8-(1-D-ribityl)lumazine => 4-(1-D-Ribitylamino)-5-aminouracil + Riboflavin  (cytosol)
   Genes: WP_090090429.1 or (WP_090090429.1 and WP_090090434.1)

53. Riboflavin kinase (RBFK), EC 2.7.1.26
   ATP + Riboflavin => ADP + FMN + H+  (cytosol)
   Genes: WP_090087315.1 or WP_090090378.1

54. FMN adenylyltransferase (FMNAT), EC 2.7.7.2
   ATP + FMN + H+ => FAD + Diphosphate  (cytosol)
   Genes: WP_090090378.1

55. FMN reductase (FMNRx), EC 1.5.1.42
   FMN + H+ + NADH => Reduced FMN + NAD+  (cytosol)
   Genes: WP_090087984.1

56. Aspartate 1-decarboxylase (ASP1DC), EC 4.1.1.15
   L-Aspartate + H+ => Beta-Alanine + CO2  (cytosol)
   Genes: WP_090087681.1

57. Pantothenate synthase (PANTS), EC 6.3.2.1
   Beta-Alanine + ATP + (R)-Pantoate => AMP + H+ + (R)-Pantothenate + Diphosphate  (cytosol)
   Genes: WP_090087684.1

58. Pantothenate kinase (PNTK), EC 2.7.1.33
   ATP + (R)-Pantothenate => D-4'-Phosphopantothenate + ADP + H+  (cytosol)
   Genes: WP_090089793.1 or WP_090094124.1

59. Phosphopantothenate-cysteine ligase (PPNCL2), EC 6.3.2.5
   D-4'-Phosphopantothenate + CTP + L-Cysteine => N-((R)-4-Phosphopantothenoyl)-L-cysteine + CMP + H+ + Diphosphate  (cytosol)
   Genes: WP_090090198.1

60. Phosphopantothenoylcysteine decarboxylase (PPCDC), EC 4.1.1.36
   N-((R)-4-Phosphopantothenoyl)-L-cysteine + H+ => CO2 + Pantetheine 4'-phosphate  (cytosol)
   Genes: WP_090090198.1

61. Pantetheine-phosphate adenylyltransferase (PTPATi), EC 2.7.7.3
   ATP + H+ + Pantetheine 4'-phosphate => Dephospho-CoA + Diphosphate  (cytosol)
   Genes: WP_090090246.1

62. Dephospho-CoA kinase (DPCOAK), EC 2.7.1.24
   ATP + Dephospho-CoA => ADP + CoA + H+  (cytosol)
   Genes: WP_090094289.1

63. L-aspartate oxidase (ASPO5), EC 1.5.99
   L-Aspartate + Fumarate => H+ + Iminoaspartate + Succinate  (cytosol)

64. Quinolinate synthase (QULNS), EC 2.5.1.72
   Dihydroxyacetone phosphate + Iminoaspartate => 2 H2O + Phosphate + Quinolinate  (cytosol)
   Genes: WP_090092507.1

65. Nicotinate-nucleotide diphosphorylase (carboxylating) (NNDPR), EC 2.4.2.19
   2 H+ + 5-Phospho-alpha-D-ribose 1-diphosphate + Quinolinate => CO2 + Nicotinate D-ribonucleotide + Diphosphate  (cytosol)
   Genes: WP_090092524.1

66. Biotin synthase (BTS3r), EC 2.8.1.6
   Dethiobiotin + 2 Sulfur <=> Biotin + Hydrogen sulfide  (cytosol)
   Genes: WP_090088835.1

67. Biotin synthase (BTS4), EC 2.8.1.6
   S-Adenosyl-L-methionine + Dethiobiotin + Sulfur => Biotin + 5'-Deoxyadenosine + H+ + L-Methionine  (cytosol)
   Genes: WP_090091449.1

68. 5'-deoxyadenosine nuclosidase (5DOAN)
   5'-Deoxyadenosine + H2O => 5'-deoxyribose + Adenine  (cytosol)

69. 3,4-Dihydroxy-2-butanone-4-phosphate synthase (DB4PS), EC 4.1.99.12
   D-Ribulose 5-phosphate => 3,4-dihydroxy-2-butanone 4-phosphate + Formate + H+  (cytosol)
   Genes: WP_090088607.1 or WP_090090432.1

70. Glutathione oxidoreductase (GTHOr), EC 1.8.1.7
   Oxidized glutathione + H+ + NADPH <=> 2 Reduced glutathione + NADP+  (cytosol)

71. Formaldehyde glutathione ligase (spontaneous) (FALGTHLs), EC 4.4.1.22
   Formaldehyde + Reduced glutathione <=> Hydroxymethylglutathione  (cytosol)
   Genes: none (spontaneous)

72. Formaldehyde dehydrogenase (FALDH2), EC 1.1.1, 1.1.1.284
   Hydroxymethylglutathione + NAD+ <=> S-Formylglutathione + H+ + NADH  (cytosol)

73. S-Formylglutathione hydralase (SFGTHi), EC 3.1.2.12
   S-Formylglutathione + H2O => Formate + Reduced glutathione + H+  (cytosol)
   Genes: WP_090091085.1

74. GTP cyclohydrolase I (GTPCI), EC 3.5.4.16
   GTP + H2O => 2-Amino-4-hydroxy-6-(erythro-1,2,3-trihydroxypropyl)dihydropteridine triphosphate + Formate + H+  (cytosol)
   Genes: WP_090087309.1

75. Dihydroneopterin triphosphate pyrophosphatase (DNTPPA), EC 3.6.1.67
   2-Amino-4-hydroxy-6-(erythro-1,2,3-trihydroxypropyl)dihydropteridine triphosphate + H2O => Dihydroneopterin monophosphate + H+ + Diphosphate  (cytosol)
   Genes: WP_090089122.1 or WP_090094395.1

76. Dihydroneopterin monophosphate dephosphorylase (DNMPPA), EC 3.6.1.-
   Dihydroneopterin monophosphate + H2O => Dihydroneopterin + Phosphate  (cytosol)
   Genes: WP_090093723.1 or WP_090094395.1

77. Dihydroneopterin aldolase reversible (DHNPA2r), EC 4.1.2.25
   Dihydroneopterin <=> 6-hydroxymethyl dihydropterin + Glycolaldehyde  (cytosol)
   Genes: WP_090087970.1

78. 6-hydroxymethyl-dihydropterin pyrophosphokinase (HPPK2), EC 2.7.6.3
   6-hydroxymethyl dihydropterin + ATP => 6-hydroxymethyl-dihydropterin pyrophosphate + AMP + H+  (cytosol)

79. GTP diphosphokinase (GTPDPK), EC 2.7.6.5
   ATP + GTP => AMP + Guanosine 3'-diphosphate 5'-triphosphate + H+  (cytosol)
   Genes: WP_090092425.1 or WP_090092774.1

80. Guanosine 3'-diphosphate 5'-triphosphate 3'-diphosphatase (GDPTPDP), EC 3.1.7.2
   Guanosine 3'-diphosphate 5'-triphosphate + H2O => GTP + Diphosphate  (cytosol)

81. Hydroxymethylpyrimidine kinase (ATP) (HMPK1), EC 2.7.1.49
   4-Amino-5-hydroxymethyl-2-methylpyrimidine + ATP => 4-Amino-2-methyl-5-phosphomethylpyrimidine + ADP + H+  (cytosol)
   Genes: WP_090091324.1 or WP_090091444.1

82. 3-methyl-2-oxobutanoate hydroxymethyltransferase (MOHMT), EC 2.1.2.11
   3-Methyl-2-oxobutanoate + H2O + 5,10-Methylenetetrahydrofolate => 2-Dehydropantoate + 5,6,7,8-Tetrahydrofolate  (cytosol)
   Genes: WP_090087686.1

83. 2-dehydropantoate 2-reductase (DPR), EC 1.1.1.169
   2-Dehydropantoate + H+ + NADPH => NADP+ + (R)-Pantoate  (cytosol)
   Genes: WP_090093589.1

84. NAD diphosphatase (NADDP), EC 3.6.1.9
   H2O + NAD+ => AMP + 2 H+ + NMN  (cytosol)
   Genes: WP_090088922.1

85. Nicotinamide-nucleotide adenylyltransferase (NMNAT), EC 2.7.7.18
   ATP + H+ + NMN => NAD+ + Diphosphate  (cytosol)

86. NAD kinase (NADK), EC 2.7.1.23
   ATP + NAD+ => ADP + H+ + NADP+  (cytosol)
   Genes: WP_090091630.1

87. NAD synthase (nh3) (NADS1), EC 6.3.1.5
   ATP + Deamino-NAD+ + Ammonium => AMP + H+ + NAD+ + Diphosphate  (cytosol)
   Genes: WP_090091259.1

88. Nicotinamidase (NNAM), EC 3.5.1.19
   H2O + Nicotinamide => Nicotinate + Ammonium  (cytosol)
   Genes: WP_090088047.1

89. Naphthoate synthase (NPHS), EC 4.1.3.36
   O-Succinylbenzoyl-CoA => CoA + 1,4-Dihydroxy-2-naphthoate  (cytosol)

90. Ribosylnicotinamide kinase (RNMK), EC 2.7.1.22
   ATP + N Ribosylnicotinamide C11H15N2O5 => ADP + H+ + NMN  (cytosol)
   Genes: WP_090087596.1

91. 4-Hydroxy-L-threonine kinase (4HTHRK), EC 2.7.1
   4-Hydroxy-L-threonine + ATP => ADP + H+ + O-Phospho-4-hydroxy-L-threonine  (cytosol)

92. 4-Hydroxy-L-threonine synthase (4HTHRS), EC 4.2.3.1
   H2O + O-Phospho-4-hydroxy-L-threonine => 4-Hydroxy-L-threonine + Phosphate  (cytosol)
   Genes: WP_090090562.1

93. Biotin synthase (BTS5)
   [2Fe-2S] iron-sulfur cluster + S-Adenosyl-L-methionine + Dethiobiotin => [2Fe-1S] desulfurated iron-sulfur cluster + Biotin + 5'-Deoxyadenosine + H+ + L-Methionine  (cytosol)
   Genes: WP_090091449.1

94. ISC [2Fe-2S] regeneration (I2FE2SR)
   [2Fe-1S] desulfurated iron-sulfur cluster + IscS with bound sulfur + IscU scaffold protein => 4 H+ + IscS sulfur acceptor protein + IscU with bound [2Fe-2S] cluster  (cytosol)
   Genes: WP_090090091.1 and WP_090090094.1

95. ISC Cysteine desulfuration (ICYSDS)
   L-Cysteine + IscS sulfur acceptor protein => L-Alanine + IscS with bound sulfur  (cytosol)
   Genes: WP_090090091.1

96. ISC [2Fe-2S] Transfer (I2FE2ST)
   4 H+ + IscU with bound [2Fe-2S] cluster => [2Fe-2S] iron-sulfur cluster + IscU scaffold protein  (cytosol)
   Genes: WP_090090091.1 and WP_090090094.1

97. Pyridoxine 5-phosphate phosphatase (PDXPP), EC 3.1.3.74
   H2O + Pyridoxine 5'-phosphate => Phosphate + Pyridoxine  (cytosol)
   Genes: WP_090089126.1 or WP_090090976.1

98. Pyridoxine kinase (PYDXNK), EC 2.7.1.35
   ATP + Pyridoxine => ADP + H+ + Pyridoxine 5'-phosphate  (cytosol)
   Genes: WP_090091324.1

Genes: WP_090091866.1, WP_090093393.1, WP_090090562.1, WP_090093101.1, WP_090088426.1, WP_090090115.1, WP_090088428.1, WP_090088430.1, WP_090089572.1, WP_090090426.1, WP_090087681.1, WP_090088835.1, WP_090091449.1, WP_090088531.1, WP_090090277.1, WP_090092433.1, WP_090088607.1, WP_090090432.1, WP_090092059.1, WP_090089399.1, WP_090087970.1, WP_090090909.1, WP_090091627.1, WP_090087630.1, WP_090093723.1, WP_090094395.1, WP_090089122.1, WP_090094289.1, WP_090093589.1, WP_090090342.1, WP_090091628.1, WP_090090378.1, WP_090087984.1, WP_090090549.1, WP_090090536.1, WP_090091463.1, WP_090091878.1, WP_090087309.1, WP_090092425.1, WP_090092774.1, WP_090090540.1, WP_090091324.1, WP_090091444.1, WP_090089126.1, WP_090090091.1, WP_090090094.1, WP_090089717.1, WP_090090347.1, WP_090088829.1, WP_090090757.1, WP_090087686.1, WP_090088922.1, WP_090091630.1, WP_090091259.1, WP_090088047.1, WP_090092524.1, WP_090087684.1, WP_090090976.1, WP_090089793.1, WP_090094124.1, WP_090090544.1, WP_090090198.1, WP_090088513.1, WP_090089173.1, WP_090090246.1, WP_090093103.1, WP_090092507.1, WP_090087315.1, WP_090090434.1, WP_090090429.1, WP_090087596.1, WP_090091085.1, WP_090090538.1, WP_090092912.1, WP_090090725.1, WP_090088930.1, WP_090088583.1, WP_090091446.1, WP_090090334.1, WP_090090542.1